EMBL GEMs Thioclava dalianensis DLFJ1 1: Valine, leucine, and isoleucine metabolism
Organism: Thioclava dalianensis DLFJ1 1
16 reactions and 15 genes.
The model file names no subsystems; reactions are grouped by the subsystem or pathway that their identifiers have in BiGG, VMH, KEGG or MetaCyc, so a group may be only a fragment of its pathway.

reaction | equation | compartment | EC | gene rule | PMID
ACLS: Acetolactate synthase | H+ + 2 Pyruvate → (S)-2-Acetolactate + CO2 | cytosol | 2.2.1.6 | WP_038066963.1 and WP_038066964.1 | -
KARA1: Ketol-acid reductoisomerase (2,3-dihydroxy-3-methylbutanoate) | (R)-2,3-Dihydroxy-3-methylbutanoate + NADP+ ⇌ (S)-2-Acetolactate + H+ + NADPH | cytosol | 1.1.1.86 | WP_038063448.1 | -
DHAD1: Dihydroxy-acid dehydratase (2,3-dihydroxy-3-methylbutanoate) | (R)-2,3-Dihydroxy-3-methylbutanoate → 3-Methyl-2-oxobutanoate + H2O | cytosol | 4.2.1.9 | WP_038065137.1 or WP_038066474.1 or WP_038066601.1 | -
IPPS: 2-isopropylmalate synthase | 3-Methyl-2-oxobutanoate + Acetyl-CoA + H2O → 3-Carboxy-3-hydroxy-4-methylpentanoate + CoA + H+ | cytosol | 2.3.3.13 | WP_038064858.1 or WP_038064972.1 | -
IPPMIb: 2-isopropylmalate hydratase | 2-Isopropylmaleate + H2O ⇌ 3-Carboxy-3-hydroxy-4-methylpentanoate | cytosol | 4.2.1.33 | WP_038067809.1 or (WP_038067808.1 and WP_038067809.1) | -
VALTA: Valine transaminase | 2-Oxoglutarate + L-Valine ⇌ 3-Methyl-2-oxobutanoate + L-Glutamate | cytosol | 2.6.1.6 | WP_038064003.1 or WP_038067125.1 | -
ILETA: Isoleucine transaminase | 2-Oxoglutarate + L-Isoleucine ⇌ (S)-3-Methyl-2-oxopentanoate + L-Glutamate | cytosol | 2.6.1.42 | WP_038064003.1 or WP_038067125.1 | -
LEUTA: Leucine transaminase | 2-Oxoglutarate + L-Leucine ⇌ 4-Methyl-2-oxopentanoate + L-Glutamate | cytosol | 2.6.1.67 | WP_038067125.1 | -
LEUTAi: Leucine transaminase (irreversible) | 4-Methyl-2-oxopentanoate + L-Glutamate → 2-Oxoglutarate + L-Leucine | cytosol | 2.6.1.67 | WP_038064003.1 or WP_038067125.1 | -
IPMD: 3-isopropylmalate dehydrogenase | 3-Carboxy-2-hydroxy-4-methylpentanoate + NAD+ → 3-Carboxy-4-methyl-2-oxopentanoate + H+ + NADH | cytosol | 1.1.1.85 | WP_038067803.1 | -
OMCDC: 2-Oxo-4-methyl-3-carboxypentanoate decarboxylation | 3-Carboxy-4-methyl-2-oxopentanoate + H+ → 4-Methyl-2-oxopentanoate + CO2 | cytosol | 1.1.1.85 | none (spontaneous) | -
IPPMIa: 3-isopropylmalate dehydratase | 3-Carboxy-2-hydroxy-4-methylpentanoate ⇌ 2-Isopropylmaleate + H2O | cytosol | 4.2.1.33 | WP_038067809.1 or (WP_038067808.1 and WP_038067809.1) | -
THRD_L: L-threonine deaminase | L-Threonine → 2-Oxobutanoate + Ammonium | cytosol | 4.3.1.19 | WP_038062599.1 or WP_038064382.1 | -
ACHBS: 2-aceto-2-hydroxybutanoate synthase | 2-Oxobutanoate + H+ + Pyruvate → (S)-2-Aceto-2-hydroxybutanoate + CO2 | cytosol | 2.2.1.6 | WP_038066963.1 and WP_038066964.1 | -
KARA2: Ketol-acid reductoisomerase (2-Acetolactate) | (S)-2-Aceto-2-hydroxybutanoate + H+ + NADPH ⇌ (R)-2,3-Dihydroxy-3-methylpentanoate + NADP+ | cytosol | 1.1.1.86 | WP_038063448.1 | -
DHAD2: Dihydroxy-acid dehydratase (2,3-dihydroxy-3-methylpentanoate) | (R)-2,3-Dihydroxy-3-methylpentanoate → (S)-3-Methyl-2-oxopentanoate + H2O | cytosol | 4.2.1.9 | WP_038065137.1 or WP_038066474.1 or WP_038066601.1 | -

Genes: WP_038066963.1, WP_038066964.1, WP_038065137.1, WP_038066474.1, WP_038066601.1, WP_038064003.1, WP_038067125.1, WP_038067803.1, WP_038067809.1, WP_038067808.1, WP_038064858.1, WP_038064972.1, WP_038063448.1, WP_038062599.1, WP_038064382.1